L-arginine biosynthesis in Leifsonia aquatica

Class: Amino-acid biosynthesis. Proteins placed by automatic annotation (unreviewed entries).

Sub-pathway: N(2)-acetyl-L-ornithine from L-glutamate
Step 1 of 4: amino-acid N-acetyltransferase (EC 2.3.1.1); glutamate N-acetyltransferase (EC 2.3.1.35). Genes: argJ (FHX33_000298, A0A7W4UTY4)
  L-glutamate + acetyl-CoA = N-acetyl-L-glutamate + CoA + H(+) [RHEA:24292]
  N(2)-acetyl-L-ornithine + L-glutamate = N-acetyl-L-glutamate + L-ornithine [RHEA:15349]
Step 2 of 4: acetylglutamate kinase (EC 2.7.2.8). Genes: argB (FHX33_000299, A0A7W4UT30)
  N-acetyl-L-glutamate + ATP = N-acetyl-L-glutamyl 5-phosphate + ADP [RHEA:14629]
Step 3 of 4: N-acetyl-gamma-glutamyl-phosphate reductase (EC 1.2.1.38). Genes: argC (FHX33_000297, A0A7W4USX7)
  N-acetyl-L-glutamate 5-semialdehyde + phosphate + NADP(+) = N-acetyl-L-glutamyl 5-phosphate + NADPH + H(+) [RHEA:21588]

Sub-pathway: carbamoyl phosphate from bicarbonate
Step 1 of 1: carbamoyl-phosphate synthase (glutamine-hydrolyzing) (EC 6.3.5.5). Genes: carA (FHX33_001359, A0A7W4UV43)
  hydrogencarbonate + L-glutamine + 2 ATP + H2O = carbamoyl phosphate + L-glutamate + 2 ADP + phosphate + 2 H(+) [RHEA:18633]
  L-glutamine + H2O = L-glutamate + NH4(+) [RHEA:15889]
Step 1 of 1: carbamoyl-phosphate synthase (glutamine-hydrolyzing) (EC 6.3.5.5); carbamoyl-phosphate synthase (ammonia) (EC 6.3.4.16). Genes: carB (FHX33_001358, A0A7W4UUR8)
  hydrogencarbonate + L-glutamine + 2 ATP + H2O = carbamoyl phosphate + L-glutamate + 2 ADP + phosphate + 2 H(+) [RHEA:18633]
  hydrogencarbonate + NH4(+) + 2 ATP = carbamoyl phosphate + 2 ADP + phosphate + 2 H(+) [RHEA:18029]

Sub-pathway: L-arginine from L-ornithine and carbamoyl phosphate
Step 2 of 3: argininosuccinate synthase (EC 6.3.4.5). Genes: argG (FHX33_003423, A0A7W4YKK0)
  L-citrulline + L-aspartate + ATP = 2-(N(omega)-L-arginino)succinate + AMP + diphosphate + H(+) [RHEA:10932]
Step 3 of 3: argininosuccinate lyase (EC 4.3.2.1). Genes: argH (FHX33_000302, A0A7W4YI85)
  2-(N(omega)-L-arginino)succinate = fumarate + L-arginine [RHEA:24020]
